Biosynthesis of various plant secondary metabolites - Candidatus Nanosynbacter featherlites
KEGG pathway nft00999
Organism: Candidatus Nanosynbacter featherlites (Prokaryotes > Bacteria > Bacteria incertae sedis > Nanosynbacter)
Genes are placed on KEGG's reference pathway by orthology. The organism may not use every step.
Only part of this genome's gene assignments is listed here.
Class: Metabolism > Biosynthesis of other secondary metabolites

Reactions
  cis-beta-D-Glucosyl-2-hydroxycinnamate => cis-2-Hydroxycinnamate. cis-beta-D-Glucosyl-2-hydroxycinnamate + H2O <=> cis-2-Hydroxycinnamate + D-Glucose (R04998, EC 3.2.1.21). Catalysed by beta-glucosidase: FBF37_01180.
